Starch and sucrose metabolism in Lactobacillus ruminis ERR2221165
Subsystem of AGORA2 Lactobacillus ruminis ERR2221165, a genome-scale metabolic model of Lactobacillus ruminis ERR2221165, version 2.01. It holds 18 reactions and 9 genes.
Reactions are grouped by the subsystem they have in other AGORA2 strains.

- cellobiose + H2O -> 2 D-glucose in the cytoplasm. 1,4-beta-D-Glucan glucohydrolase (EC 3.2.1.21), encoded by ERR2221165.contigs.RAST.CDS.767. MetaNetX MNXR6106.
- H2O + alpha-Methyl-D-glucoside <-> D-glucose + methanol in the cytoplasm. beta-glucosidase (methyl-alpha-D-glucoside) (EC 3.2.1.21), encoded by ERR2221165.contigs.RAST.CDS.767. MetaNetX MNXR94312.
- H2O + beta-Methylglucoside <-> D-glucose + methanol in the cytoplasm. beta-glucosidase (EC 3.2.1.21), encoded by ERR2221165.contigs.RAST.CDS.767. MetaNetX MNXR94313.
- Maltose + phosphate <-> beta D-Glucose 1-phosphate + D-glucose in the cytoplasm. Maltose phosphorylase (EC 2.4.1.8), encoded by ERR2221165.contigs.RAST.CDS.1108 and ERR2221165.contigs.RAST.CDS.1108. MetaNetX MNXR93724.
- phosphate + Trehalose <-> beta D-Glucose 1-phosphate + D-glucose in the cytoplasm. alpha,alpha-Trehalose:orthophosphate beta-D-glucosyltransferase (EC 2.4.1.64), encoded by ERR2221165.contigs.RAST.CDS.1108 and ERR2221165.contigs.RAST.CDS.1108. MetaNetX MNXR93767.
- Dextrin + 5 H2O -> 6 D-glucose in the cytoplasm. Maltodextrin glucosidase (dextrin) (EC 3.2.1.20), encoded by ERR2221165.contigs.RAST.CDS.1093 or ERR2221165.contigs.RAST.CDS.1570. MetaNetX MNXR94314.
- H2O + Sucrose 6-phosphate -> D-Fructose + D-Glucose 6-phosphate in the cytoplasm. beta-fructofuranosidase (EC 3.2.1.26), encoded by ERR2221165.contigs.RAST.CDS.1566 or ERR2221165.contigs.RAST.CDS.978. MetaNetX MNXR82862.
- ADP alpha-D-glucoside(2-) -> ADP + Glycogen + H+ in the cytoplasm. glycogen synthase (ADPGlc) (EC 2.4.1.21), encoded by ERR2221165.contigs.RAST.CDS.1299. MetaNetX MNXR80378.
- Glycogen + phosphate -> D-Glucose 1-phosphate in the cytoplasm. glycogen phosphorylase, encoded by ERR2221165.contigs.RAST.CDS.1300. MetaNetX MNXR93939.
- H2O + Isomaltose, Brachiose -> 2 D-glucose in the cytoplasm. Isomaltose 6-alpha-D-glucanohydrolase (EC 3.2.1.10), encoded by ERR2221165.contigs.RAST.CDS.1093 or ERR2221165.contigs.RAST.CDS.1570. MetaNetX MNXR93734.
- H2O + Maltose 6-phosphate -> D-Glucose 6-phosphate + D-glucose in the cytoplasm. maltose-6-phosphate hydrolase (EC 3.2.1.122), no gene assigned. MetaNetX MNXR93691.
- H2O + maltoheptaose -> D-glucose + Maltohexaose in the cytoplasm. Maltodextrin glucosidase (maltoheptaose) (EC 3.2.1.1), encoded by ERR2221165.contigs.RAST.CDS.1093 or ERR2221165.contigs.RAST.CDS.1570. MetaNetX MNXR94230.
- H2O + Maltohexaose -> D-glucose + maltopentaose in the cytoplasm. Maltodextrin glucosidase (maltohexaose) (EC 3.2.1.1), encoded by ERR2221165.contigs.RAST.CDS.1093 or ERR2221165.contigs.RAST.CDS.1570. MetaNetX MNXR94229.
- H2O + maltopentaose -> D-glucose + Maltotetraose in the cytoplasm. Maltodextrin glucosidase (maltopentaose) (EC 3.2.1.1), encoded by ERR2221165.contigs.RAST.CDS.1570 or ERR2221165.contigs.RAST.CDS.1093. MetaNetX MNXR93798.
- H2O + Maltotetraose -> D-glucose + maltotriose in the cytoplasm. Maltodextrin glucosidase (maltotetraose) (EC 3.2.1.1), encoded by ERR2221165.contigs.RAST.CDS.1570 or ERR2221165.contigs.RAST.CDS.1093. MetaNetX MNXR94228.
- H2O + maltotriose -> D-glucose + Maltose in the cytoplasm. Maltodextrin Glucosidase (Maltotriose) (EC 3.2.1.20), encoded by ERR2221165.contigs.RAST.CDS.1570 or ERR2221165.contigs.RAST.CDS.1093. MetaNetX MNXR101619.
- H2O + Maltose -> 2 D-glucose in the cytoplasm. Alpha-Glucosidase (EC 3.2.1.20), encoded by ERR2221165.contigs.RAST.CDS.1570 or ERR2221165.contigs.RAST.CDS.1093. KEGG R00028; MetaNetX MNXR101350.
- H2O + alpha,alpha-Trehalose 6-phosphate -> D-Glucose 6-phosphate + D-glucose in the cytoplasm. trehalose-6-phosphate hydrolase (EC 3.2.1.93), encoded by ERR2221165.contigs.RAST.CDS.954. MetaNetX MNXR93690.